A KEGG organism pathway
Organism: Pedobacter sp. KBS0701 (Prokaryotes > Bacteria > Bacteroidota > Pedobacter)
Genes are placed on KEGG's reference pathway by orthology. The organism may not use every step.

## Reactions
  L-Asparaginyl-tRNA(Asn) => L-Aspartyl-tRNA(Asn). L-Asparaginyl-tRNA(Asn) + L-Glutamate + Orthophosphate + ADP <=> L-Aspartyl-tRNA(Asn) + L-Glutamine + ATP + H2O (R04212, EC 6.3.5.6). Catalysed by aspartyl-tRNA(Asn)/glutamyl-tRNA(Gln) amidotransferase subunit A: gatA (FFJ24_019435); aspartyl-tRNA(Asn)/glutamyl-tRNA(Gln) amidotransferase subunit B: gatB (FFJ24_011010); aspartyl-tRNA(Asn)/glutamyl-tRNA(Gln) amidotransferase subunit C: gatC (FFJ24_007085).
  Glutaminyl-tRNA => L-Glutamyl-tRNA(Gln). Glutaminyl-tRNA + L-Glutamate + Orthophosphate + ADP <=> L-Glutamyl-tRNA(Gln) + L-Glutamine + ATP + H2O (R03905, EC 6.3.5.7). Catalysed by aspartyl-tRNA(Asn)/glutamyl-tRNA(Gln) amidotransferase subunit A: gatA; aspartyl-tRNA(Asn)/glutamyl-tRNA(Gln) amidotransferase subunit B: gatB; aspartyl-tRNA(Asn)/glutamyl-tRNA(Gln) amidotransferase subunit C: gatC.
  L-Glutamate => L-Glutamyl-tRNA(Glu). tRNA(Glu) + L-Glutamate + ATP <=> L-Glutamyl-tRNA(Glu) + Diphosphate + AMP (R05578, EC 6.1.1.17). Catalysed by glutamyl-tRNA synthetase: FFJ24_022330.

## Other genes on the map
  FFJ24_000070: tRNA-Ala [K14218]
  FFJ24_000770: tRNA-Ala [K14218]
  FFJ24_014995: tRNA-Ala [K14218]
  FFJ24_015030: tRNA-Ala [K14218]
  FFJ24_019575: tRNA-Ala [K14218]
  FFJ24_006920: tRNA-Arg [K14219]
  FFJ24_013765: tRNA-Arg [K14219]
  FFJ24_016485: tRNA-Arg [K14219]
  FFJ24_021045: tRNA-Arg [K14219]
  FFJ24_024815: tRNA-Asn [K14220]
  FFJ24_025040: tRNA-Asn [K14220]
  FFJ24_022745: tRNA-Asp [K14221]
  FFJ24_022770: tRNA-Asp [K14221]
  FFJ24_003845: tRNA-Cys [K14222]
  FFJ24_014155: tRNA-Cys [K14222]
  FFJ24_025290: tRNA-Gln [K14223]
  FFJ24_023955: tRNA-Glu [K14224]
  FFJ24_023975: tRNA-Glu [K14224]
  FFJ24_002385: tRNA-Gly [K14225]
  FFJ24_005195: tRNA-Gly [K14225]
  FFJ24_012960: tRNA-Gly [K14225]
  FFJ24_005540: tRNA-His [K14226]
  FFJ24_000065: tRNA-Ile [K14227]
  FFJ24_015000: tRNA-Ile [K14227]
  FFJ24_015035: tRNA-Ile [K14227]
  FFJ24_019580: tRNA-Ile [K14227]
  FFJ24_003310: tRNA-Leu [K14228]
  FFJ24_004165: tRNA-Leu [K14228]
  FFJ24_004170: tRNA-Leu [K14228]
  FFJ24_004410: tRNA-Leu [K14228]
  FFJ24_005190: tRNA-Leu [K14228]
  FFJ24_012965: tRNA-Leu [K14228]
  FFJ24_006490: tRNA-Lys [K14229]
  FFJ24_008035: tRNA-Lys [K14229]
  FFJ24_008615: tRNA-Lys [K14229]
  FFJ24_017895: tRNA-Lys [K14229]
  FFJ24_000540: tRNA-Met [K14230]
  FFJ24_005380: tRNA-Met [K14230]
  FFJ24_023960: tRNA-Met [K14230]
  FFJ24_023980: tRNA-Met [K14230]
  FFJ24_002070: tRNA-Phe [K14231]
  FFJ24_002080: tRNA-Phe [K14231]
  FFJ24_005890: tRNA-Pro [K14232]
  FFJ24_010260: tRNA-Pro [K14232]
  FFJ24_012165: tRNA-Pro [K14232]
  FFJ24_012170: tRNA-Pro [K14232]
  FFJ24_001350: tRNA-Ser [K14233]
  FFJ24_007625: tRNA-Ser [K14233]
  FFJ24_012175: tRNA-Ser [K14233]
  FFJ24_019170: tRNA-Ser [K14233]
  FFJ24_002375: tRNA-Thr [K14234]
  FFJ24_002390: tRNA-Thr [K14234]
  FFJ24_019495: tRNA-Thr [K14234]
  FFJ24_002400: tRNA-Trp [K14235]
  FFJ24_002380: tRNA-Tyr [K14236]
  FFJ24_017985: tRNA-Val [K14237]
  FFJ24_017990: tRNA-Val [K14237]

The pathway described above: Aminoacyl-tRNA biosynthesis - Pedobacter sp. KBS0701
KEGG pathway pek00970
Class: Genetic Information Processing > Translation
